MapMan bin: RNA processing > RNA modification > mRNA methylation > N6-methyladenosine methylation reading > methylation reader (ECT)
Species: Tarenaya hassleriana
Database: MapMan bin assignment (PLAZA 5.0)
Identifier: 16.5.8.2.1
Parent bin: RNA processing > RNA modification > mRNA methylation > N6-methyladenosine methylation reading

Genes assigned to this bin (16):
- THA.LOC104823783
- THA.LOC104802611
- THA.LOC104817829
- THA.LOC104810317
- THA.LOC104805762
- THA.LOC104815674
- THA.LOC104821501
- THA.LOC104813600
- THA.LOC104808149
- THA.LOC104816813
- THA.LOC104822698
- THA.LOC104820731
- THA.LOC104823697
- THA.LOC104820273
- THA.LOC104815708
- THA.LOC104820525
